Vitamin B6 metabolism in Eggerthella lenta 14A
Subsystem of AGORA2 Eggerthella lenta 14A, a genome-scale metabolic model of Eggerthella lenta 14A, version 2.01. It holds 7 reactions and 14 genes.

1. Erythrose 4-phosphate dehydrogenase (E4PD), EC 1.2.1.72
   D-Erythrose 4-phosphate + H2O + NAD+ <-> 4-Phospho-D-erythronate + 2 H+ + NADH  (cytosol)
   Genes: Eggerthella_lenta_14A.CDS.1662 or Eggerthella_lenta_14A.CDS.1662_CDS
   MetaNetX MNXR1822

2. Pyridoxine biosynthesis glutamine amidotransferase (PLPS), EC 2.4.2.-
   Glyceraldehyde 3-phosphate + L-glutamine + D-ribulose 5-phosphate(2-) -> L-glutamate + 3 H2O + H+ + phosphate + Pyridoxal 5-phosphate  (cytosol)
   Genes: (Eggerthella_lenta_14A.CDS.2619_CDS or Eggerthella_lenta_14A.CDS.2619) or (Eggerthella_lenta_14A.CDS.2618_CDS or Eggerthella_lenta_14A.CDS.2618)
   MetaNetX MNXR79873

3. O-Phospho-4-hydroxy-L-threonine:2-oxoglutarate aminotransferase (OHPBAT), EC 2.6.1.52
   L-glutamate + 2-Oxo-3-hydroxy-4-phosphobutanoate <-> 2-Oxoglutarate + O-Phospho-4-hydroxy-L-threonine  (cytosol)
   Genes: Eggerthella_lenta_14A.CDS.181_CDS or Eggerthella_lenta_14A.CDS.181
   MetaNetX MNXR32039

4. 4-Hydroxy-L-threonine synthase (4HTHRS), EC 4.2.3.1
   H2O + O-Phospho-4-hydroxy-L-threonine -> 4-Hydroxy-L-threonine + phosphate  (cytosol)
   Genes: Eggerthella_lenta_14A.CDS.2397 or Eggerthella_lenta_14A.CDS.2397_CDS
   MetaNetX MNXR239

5. Pyridoxamine Kinase (PYDAMK), EC 2.7.1.35
   ATP + Pyridoxamine -> ADP + H+ + Pyridoxamine 5-phosphate  (cytosol)
   Genes: (Eggerthella_lenta_14A.CDS.1384_CDS or Eggerthella_lenta_14A.CDS.1384) or (Eggerthella_lenta_14A.CDS.43_CDS or Eggerthella_lenta_14A.CDS.43)
   Rhea 25107; KEGG R02493; MetaNetX MNXR103357

6. Pyridoxal Kinase (PYDXK), EC 2.7.1.35
   ATP + Pyridoxal -> ADP + H+ + Pyridoxal 5-phosphate  (cytosol)
   Genes: (Eggerthella_lenta_14A.CDS.1384 or Eggerthella_lenta_14A.CDS.1384_CDS) or (Eggerthella_lenta_14A.CDS.43 or Eggerthella_lenta_14A.CDS.43_CDS)
   Rhea 10227; KEGG R00174; MetaNetX MNXR103361

7. Pyridoxine Kinase (PYDXNK), EC 2.7.1.35
   ATP + Pyridoxine -> ADP + H+ + Pyridoxine 5-phosphate  (cytosol)
   Genes: (Eggerthella_lenta_14A.CDS.1384_CDS or Eggerthella_lenta_14A.CDS.1384) or (Eggerthella_lenta_14A.CDS.43_CDS or Eggerthella_lenta_14A.CDS.43)
   Rhea 25111; KEGG R01909; MetaNetX MNXR103362